Organism: Lotus japonicus
Source: MapMan bin assignment (MapMan store resource 543)

Genes assigned to this bin (5):
lotjagi3g1v0281800, lotjagi5g1v0070800, lotjagi4g1v0339600, lotjagi5g1v0250500, lotjagi2g1v0371000

MapMan bin: Carbohydrate metabolism > nucleotide sugar biosynthesis > UDP-D-xylose biosynthesis > UDP-D-glucuronic acid decarboxylase
Identifier: 3.13.5.1
Parent bin: Carbohydrate metabolism > nucleotide sugar biosynthesis > UDP-D-xylose biosynthesis
